Organism: Rhizobium deserti. Proteins placed by automatic annotation (unreviewed entries).

Member: thymidylate synthase (EC 2.1.1.45). Genes: thyA (E2F50_07815, A0A4R5UJ65)
  dUMP + (6R)-5,10-methylene-5,6,7,8-tetrahydrofolate = 7,8-dihydrofolate + dTMP [RHEA:12104]
Member: thymidylate synthase (FAD) (EC 2.1.1.148). Genes: thyX (E2F50_19475, A0A4R5UB52)
  dUMP + (6R)-5,10-methylene-5,6,7,8-tetrahydrofolate + NADPH + H(+) = dTMP + (6S)-5,6,7,8-tetrahydrofolate + NADP(+) [RHEA:29043]

Pathway: dTTP biosynthesis (pyrimidine metabolism) in Rhizobium deserti.
